DTDP-L-rhamnose biosynthesis in Planotetraspora kaengkrachanensis

Class: Carbohydrate biosynthesis. Proteins placed by automatic annotation (unreviewed entries).

Member: dTDP-4-dehydrorhamnose 3,5-epimerase (EC 5.1.3.13). Genes: rmlC (Pka01_15560, A0A8J3M306)
  dTDP-4-dehydro-6-deoxy-alpha-D-glucose = dTDP-4-dehydro-beta-L-rhamnose [RHEA:16969]
Other members. Genes: rfbD (Pka01_15550, A0A8J3LSQ6)
